MapMan bin: Photosynthesis > calvin cycle > ribulose-1,5-bisphosphat carboxylase/oxygenase (RuBisCo) activity > RuBisCo assembly > CPN60 chaperonin heterodimer
Species: Triticum dicoccoides
Database: MapMan bin assignment (PLAZA 5.0)
Identifier: 1.2.1.2.1
Parent bin: Photosynthesis > calvin cycle > ribulose-1,5-bisphosphat carboxylase/oxygenase (RuBisCo) activity > RuBisCo assembly
Child terms with annotated genes: Photosynthesis > calvin cycle > ribulose-1,5-bisphosphat carboxylase/oxygenase (RuBisCo) activity > RuBisCo assembly > CPN60 chaperonin heterodimer > subunit alpha (6); Photosynthesis > calvin cycle > ribulose-1,5-bisphosphat carboxylase/oxygenase (RuBisCo) activity > RuBisCo assembly > CPN60 chaperonin heterodimer > subunit beta (6)

Photosynthesis > calvin cycle > ribulose-1,5-bisphosphat carboxylase/oxygenase (RuBisCo) activity > RuBisCo assembly > CPN60 chaperonin heterodimer > subunit alpha (6):
- LOC119311628 (ruBisCO large subunit-binding protein subunit alpha-like)
- LOC119302943 (ruBisCO large subunit-binding protein subunit alpha-like)
- LOC119361952 (ruBisCO large subunit-binding protein subunit alpha, chloroplastic)
- TRIDC5BG083320
- LOC119287246 (ruBisCO large subunit-binding protein subunit alpha)
- LOC119352919 (ruBisCO large subunit-binding protein subunit alpha, chloroplastic-like)

Photosynthesis > calvin cycle > ribulose-1,5-bisphosphat carboxylase/oxygenase (RuBisCo) activity > RuBisCo assembly > CPN60 chaperonin heterodimer > subunit beta (6):
LOC119288173 LOC119319182 LOC119322425 LOC119330552 LOC119355250 TRIDC2BG048020
